Pathway: Pyrimidine metabolism - Xanthomonas medicagonis
KEGG pathway xmd00240
Organism: Xanthomonas medicagonis (Prokaryotes > Bacteria > other Gammaproteobacteria > Xanthomonas)
Projected from a reference pathway through KEGG orthologs, so not all of it need apply to this organism.
Only part of this genome's gene assignments is listed here.
Class: Metabolism > Nucleotide metabolism

Pyrimidine deoxyribonucleotide biosynthesis, UDP => dTTP (module M00938, complete in this genome)
1) UDP => dUDP. dUDP + Thioredoxin disulfide + H2O <=> Thioredoxin + UDP (R02018, EC 1.17.4.1). Catalysed by ribonucleoside-diphosphate reductase alpha chain: AB3X07_21465, AB3X07_21845; ribonucleoside-diphosphate reductase beta chain: AB3X07_21840.
2) dUDP <=> dUTP. ATP + dUDP <=> ADP + dUTP (R02331, EC 2.7.4.6). Catalysed by nucleoside-diphosphate kinase: ndk (AB3X07_10085).
3) dUTP => dUMP. dUTP + H2O <=> dUMP + Diphosphate (R02100, EC 3.6.1.23). Catalysed by dUTP diphosphatase: dut (AB3X07_02670).
4) dUMP => dTMP. dUMP + 5,10-Methylenetetrahydrofolate <=> Dihydrofolate + dTMP (R02101, EC 2.1.1.45). Catalysed by thymidylate synthase: AB3X07_18400.
5) dTMP => dTDP. ATP + dTMP <=> ADP + dTDP (R02094, EC 2.7.4.9). Catalysed by dTMP kinase: tmk (AB3X07_16995).
6) dTDP <=> dTTP. ATP + dTDP <=> ADP + dTTP (R02093, EC 2.7.4.6). Catalysed by nucleoside-diphosphate kinase: ndk.

Pyrimidine ribonucleotide biosynthesis, UMP => UDP/UTP,CDP/CTP (module M00052, complete in this genome)
1) UMP <=> UDP. ATP + UMP <=> ADP + UDP (R00158, EC 2.7.4.22). Catalysed by uridylate kinase: pyrH (AB3X07_08550).
2) UDP <=> UTP. ATP + UDP <=> ADP + UTP (R00156, EC 2.7.4.6). Catalysed by nucleoside-diphosphate kinase: ndk.
3) UTP => CTP. ATP + UTP + Ammonia <=> ADP + Orthophosphate + CTP (R00571, EC 6.3.4.2). Catalysed by CTP synthase: AB3X07_12715. Alternatively: ATP + UTP + L-Glutamine + H2O <=> ADP + Orthophosphate + CTP + L-Glutamate (R00573, EC 6.3.4.2). Catalysed by CTP synthase: AB3X07_12715.
4) CTP <=> CDP. ATP + CDP <=> ADP + CTP (R00570, EC 2.7.4.6). Catalysed by nucleoside-diphosphate kinase: ndk.

Deoxyribonucleotide biosynthesis, ADP/GDP/CDP/UDP => dATP/dGTP/dCTP/dUTP (module M00053, complete in this genome)
1) ADP => dADP. dADP + Thioredoxin disulfide + H2O <=> Thioredoxin + ADP (R02017, EC 1.17.4.1). Catalysed by ribonucleoside-diphosphate reductase alpha chain: AB3X07_21465, AB3X07_21845; ribonucleoside-diphosphate reductase beta chain: AB3X07_21840.
2) dADP => dATP. ATP + dADP <=> ADP + dATP (R01137, EC 2.7.4.6). Catalysed by nucleoside-diphosphate kinase: ndk.
3) New starting compound: GDP => dGDP. dGDP + Thioredoxin disulfide + H2O <=> GDP + Thioredoxin (R02019, EC 1.17.4.1). Catalysed by ribonucleoside-diphosphate reductase alpha chain: AB3X07_21465, AB3X07_21845; ribonucleoside-diphosphate reductase beta chain: AB3X07_21840.
4) dGDP => dGTP. ATP + dGDP <=> ADP + dGTP (R01857, EC 2.7.4.6). Catalysed by nucleoside-diphosphate kinase: ndk.
5) New starting compound: CDP => dCDP. dCDP + Thioredoxin disulfide + H2O <=> Thioredoxin + CDP (R02024, EC 1.17.4.1). Catalysed by ribonucleoside-diphosphate reductase alpha chain: AB3X07_21465, AB3X07_21845; ribonucleoside-diphosphate reductase beta chain: AB3X07_21840.
6) dCDP <=> dCTP. ATP + dCDP <=> ADP + dCTP (R02326, EC 2.7.4.6). Catalysed by nucleoside-diphosphate kinase: ndk.
7) New starting compound: UDP => dUDP. Reaction R02018 (AB3X07_21465, AB3X07_21845, AB3X07_21840), as in step 1 of module M00938.
8) dUDP <=> dUTP. Reaction R02331 (ndk), as in step 2 of module M00938.

De novo pyrimidine biosynthesis, glutamine (+ PRPP) => UMP (module M00051, partly present)
1) L-Glutamine => Carbamoyl phosphate. 2 ATP + L-Glutamine + HCO3- + H2O <=> 2 ADP + Orthophosphate + L-Glutamate + Carbamoyl phosphate (R00575, EC 6.3.5.5). Catalysed by carbamoyl-phosphate synthase large subunit: carB (AB3X07_12010); carbamoyl-phosphate synthase small subunit: carA (AB3X07_12020).
2) Carbamoyl phosphate => N-Carbamoyl-L-aspartate. Carbamoyl phosphate + L-Aspartate <=> Orthophosphate + N-Carbamoyl-L-aspartate (R01397, EC 2.1.3.2). Catalysed by aspartate carbamoyltransferase catalytic subunit: AB3X07_07405.
3) N-Carbamoyl-L-aspartate <=> (S)-Dihydroorotate. (S)-Dihydroorotate + H2O <=> N-Carbamoyl-L-aspartate (R01993, EC 3.5.2.3). Catalysed by dihydroorotase: AB3X07_13550.
4) (S)-Dihydroorotate <=> Orotate. (S)-Dihydroorotate + Quinone <=> Orotate + Hydroquinone (R01868, EC 1.3.5.2). Catalysed by dihydroorotate dehydrogenase: AB3X07_12295.
5) Orotate + 5-Phospho-alpha-D-ribose 1-diphosphate <=> Orotidine 5'-phosphate. Orotidine 5'-phosphate + Diphosphate <=> Orotate + 5-Phospho-alpha-D-ribose 1-diphosphate (R01870, EC 2.4.2.10). Catalysed by orotate phosphoribosyltransferase: pyrE (AB3X07_02685).
6) Orotidine 5'-phosphate => UMP. Orotidine 5'-phosphate <=> UMP + CO2 (R00965, EC 4.1.1.23). Catalysed by orotidine-5'-phosphate decarboxylase: pyrF (AB3X07_22525).

Further reactions
* Uracil => UMP. UMP + Diphosphate <=> Uracil + 5-Phospho-alpha-D-ribose 1-diphosphate (R00966, EC 2.4.2.9). Catalysed by uracil phosphoribosyltransferase: upp (AB3X07_13695).
* UMP => Uridine. UMP + H2O <=> Uridine + Orthophosphate (R00963, EC 3.1.3.5, 3.1.3.-). Catalysed by 5'-nucleotidase: AB3X07_09585; 5'/3'-nucleotidase: surE (AB3X07_12660); pyrimidine 5'-nucleotidase: yjjG (AB3X07_22380).
* UMP => Uracil. UMP + H2O <=> Uracil + D-Ribose 5-phosphate (R12955, EC 3.2.2.10). Catalysed by pyrimidine/purine-5'-nucleotide nucleosidase: ppnN (AB3X07_14485).
* dUMP => dUDP. ATP + dUMP <=> ADP + dUDP (R02098, EC 2.7.4.9). Catalysed by dTMP kinase: tmk.
* dUMP => Deoxyuridine. dUMP + H2O <=> Deoxyuridine + Orthophosphate (R02102, EC 3.1.3.5, 3.1.3.-). Catalysed by 5'-nucleotidase: AB3X07_09585; 5'/3'-nucleotidase: surE; pyrimidine 5'-nucleotidase: yjjG.
* Deoxyuridine => dUMP. ATP + Deoxyuridine <=> ADP + dUMP (R02099, EC 2.7.1.21). Catalysed by thymidine kinase: AB3X07_22830.
* dTMP => Thymidine. dTMP + H2O <=> Thymidine + Orthophosphate (R01569, EC 3.1.3.5, 3.1.3.-). Catalysed by 5'-nucleotidase: AB3X07_09585; 5'/3'-nucleotidase: surE; pyrimidine 5'-nucleotidase: yjjG.
* Thymidine => dTMP. ATP + Thymidine <=> ADP + dTMP (R01567, EC 2.7.1.21). Catalysed by thymidine kinase: AB3X07_22830.
* dTMP => Thymine. dTMP + H2O <=> Thymine + 2-Deoxy-D-ribose 1-phosphate (R12956, EC 3.2.2.10). Catalysed by pyrimidine/purine-5'-nucleotide nucleosidase: ppnN.
* dTTP => dTMP. dTTP + H2O <=> dTMP + Diphosphate (R11323, EC 3.6.1.9). Catalysed by nucleoside triphosphate diphosphatase: mazG (AB3X07_06995).
* UTP => UMP. UTP + H2O <=> UMP + Diphosphate (R00662, EC 3.6.1.9). Catalysed by nucleoside triphosphate diphosphatase: mazG.
* CTP => CMP. CTP + H2O <=> CMP + Diphosphate (R00515, EC 3.6.1.9). Catalysed by nucleoside triphosphate diphosphatase: mazG.
* CMP => Cytosine. CMP + H2O <=> Cytosine + D-Ribose 5-phosphate (R00510, EC 3.2.2.10). Catalysed by pyrimidine/purine-5'-nucleotide nucleosidase: ppnN.
* Cytosine => Uracil. Cytosine + H2O <=> Uracil + Ammonia (R00974, EC 3.5.4.1). Catalysed by cytosine/creatinine deaminase: AB3X07_03985.
* CMP => Cytidine. CMP + H2O <=> Cytidine + Orthophosphate (R00511, EC 3.1.3.5, 3.1.3.-). Catalysed by 5'-nucleotidase: AB3X07_09585; 5'/3'-nucleotidase: surE; pyrimidine 5'-nucleotidase: yjjG.
* CMP <=> CDP. ATP + CMP <=> ADP + CDP (R00512, EC 2.7.4.25). Catalysed by CMP/dCMP kinase: cmk (AB3X07_10030).
* dCMP => Deoxycytidine. dCMP + H2O <=> Deoxycytidine + Orthophosphate (R01664, EC 3.1.3.5, 3.1.3.-). Catalysed by 5'-nucleotidase: AB3X07_09585; 5'/3'-nucleotidase: surE; pyrimidine 5'-nucleotidase: yjjG.
* dCMP <=> dCDP. ATP + dCMP <=> ADP + dCDP (R01665, EC 2.7.4.25). Catalysed by CMP/dCMP kinase: cmk.
* 2'-Deoxy-5-hydroxymethylcytidine-5'-diphosphate => 2'-Deoxy-5-hydroxymethylcytidine-5'-triphosphate. 2'-Deoxy-5-hydroxymethylcytidine-5'-diphosphate + ATP <=> 2'-Deoxy-5-hydroxymethylcytidine-5'-triphosphate + ADP (R00139, EC 2.7.4.6). Catalysed by nucleoside-diphosphate kinase: ndk.
* dCTP => dUTP. dCTP + H2O <=> dUTP + Ammonia (R02325, EC 3.5.4.13). Catalysed by dCTP deaminase: dcd (AB3X07_15155).
* 5-Methylcytosine => Thymine. 5-Methylcytosine + H2O <=> Thymine + Ammonia (R01411, EC 3.5.4.1). Catalysed by cytosine/creatinine deaminase: AB3X07_03985.
* 3'-UMP => Uridine. 3'-UMP + H2O <=> Uridine + Orthophosphate (R01877, EC 3.1.3.6). Catalysed by 5'/3'-nucleotidase: surE.
* 3'-CMP => Cytidine. 3'-CMP + H2O <=> Cytidine + Orthophosphate (R02370, EC 3.1.3.6). Catalysed by 5'/3'-nucleotidase: surE.

Modules complete in this genome
* Pyrimidine ribonucleotide biosynthesis, UMP => UDP/UTP,CDP/CTP (M00052)
* Deoxyribonucleotide biosynthesis, ADP/GDP/CDP/UDP => dATP/dGTP/dCTP/dUTP (M00053)
* Pyrimidine deoxyribonucleotide biosynthesis, UDP => dTTP (M00938)
